Organism: Marinobacter adhaerens. Proteins placed by automatic annotation (unreviewed entries).

Sub-pathway: adenosylcobalamin from cob(II)yrinate a,c-diamide
Step 2 of 7: corrinoid adenosyltransferase (EC 2.5.1.17). Genes: HLV39_04965 (A0A851HV32)
  2 cob(II)yrinate a,c diamide + reduced [electron-transfer flavoprotein] + 2 ATP = 2 adenosylcob(III)yrinate a,c-diamide + 2 triphosphate + oxidized [electron-transfer flavoprotein] + 3 H(+) [RHEA:11528]
  2 cob(II)alamin + reduced [electron-transfer flavoprotein] + 2 ATP = 2 adenosylcob(III)alamin + 2 triphosphate + oxidized [electron-transfer flavoprotein] + 3 H(+) [RHEA:28671]
Step 2 of 7: corrinoid adenosyltransferase (EC 2.5.1.17). Genes: cobO (HLV39_10745, A0A851HQF9)
  2 cob(II)alamin + reduced [electron-transfer flavoprotein] + 2 ATP = 2 adenosylcob(III)alamin + 2 triphosphate + oxidized [electron-transfer flavoprotein] + 3 H(+) [RHEA:28671]
  2 cob(II)yrinate a,c diamide + reduced [electron-transfer flavoprotein] + 2 ATP = 2 adenosylcob(III)yrinate a,c-diamide + 2 triphosphate + oxidized [electron-transfer flavoprotein] + 3 H(+) [RHEA:11528]
Step 5 of 7: adenosylcobinamide-phosphate guanylyltransferase (EC 2.7.7.62); adenosylcobinamide kinase (EC 2.7.1.156). Genes: cobU (HLV39_10790, A0A851I1I4)
  adenosylcob(III)inamide phosphate + GTP + H(+) = adenosylcob(III)inamide-GDP + diphosphate [RHEA:22712]
  adenosylcob(III)inamide + GTP = adenosylcob(III)inamide phosphate + GDP + H(+) [RHEA:15765]
  adenosylcob(III)inamide + ATP = adenosylcob(III)inamide phosphate + ADP + H(+) [RHEA:15769]
Step 7 of 7: adenosylcobinamide-GDP ribazoletransferase (EC 2.7.8.26). Genes: cobS (HLV39_10635, A0A851HSJ5)
  alpha-ribazole + adenosylcob(III)inamide-GDP = adenosylcob(III)alamin + GMP + H(+) [RHEA:16049]
  alpha-ribazole 5'-phosphate + adenosylcob(III)inamide-GDP = adenosylcob(III)alamin 5'-phosphate + GMP + H(+) [RHEA:23560]

Not placed at a step:
Member: threonine-phosphate decarboxylase (EC 4.1.1.81). Genes: HLV39_10770 (A0A851HRD2)
  O-phospho-L-threonine + H(+) = (R)-1-aminopropan-2-yl phosphate + CO2 [RHEA:11492]
Other members. Genes: cobD (HLV39_10775, A0A851HYI5), cobQ (HLV39_10740, A0A851I1H3)

Pathway: adenosylcobalamin biosynthesis (cofactor biosynthesis) in Marinobacter adhaerens.
